# Carbohydrate metabolism > starch metabolism > degradation > phosphorylation > phosphoglucan, water dikinase (PWD)

Organism: Gossypium hirsutum
Source: MapMan bin assignment (PLAZA 5.0)

Genes assigned to this bin (4):
- Gohir.A09G209000
- Gohir.A10G133100
- Gohir.D09G202400
- Gohir.D10G133800

Identifier: 3.2.3.1.2
Parent bin: Carbohydrate metabolism > starch metabolism > degradation > phosphorylation
